A KEGG organism pathway
Organism: Trinickia violacea (Prokaryotes > Bacteria > Betaproteobacteria > Trinickia)
Derived from the reference map by orthology, which does not show that the pathway is active here.
Only part of this genome's gene assignments is listed here.

Reactions:
  Succinate + Quinone => Fumarate + Hydroquinone. Quinone + Succinate <=> Hydroquinone + Fumarate (R02164, EC 1.3.5.1). Catalysed by succinate dehydrogenase flavoprotein subunit: FAZ95_37745; succinate dehydrogenase iron-sulfur subunit: FAZ95_37740; succinate dehydrogenase cytochrome b subunit: sdhC (FAZ95_37755); succinate dehydrogenase membrane anchor subunit: sdhD (FAZ95_37750); succinate dehydrogenase flavoprotein subunit: FAZ95_15350; succinate dehydrogenase iron-sulfur subunit: FAZ95_15375; succinate dehydrogenase subunit C: FAZ95_15370; succinate dehydrogenase subunit D: sdhC (FAZ95_15365).
  Ubiquinone + NADH + H+ => Ubiquinol + NAD+. Ubiquinone + NADH + H+ + 4 H+ <=> Ubiquinol + NAD+ + 4 H+ (R11945, EC 7.1.1.2). Catalysed by NADH-quinone oxidoreductase subunit A: FAZ95_06000; NADH-quinone oxidoreductase subunit D: FAZ95_06015; NADH-quinone oxidoreductase subunit E: nuoE (FAZ95_06020); NADH-quinone oxidoreductase subunit F: nuoF (FAZ95_06025); NADH-quinone oxidoreductase subunit H: nuoH (FAZ95_06035); NADH-quinone oxidoreductase subunit I: nuoI (FAZ95_06040); NADH-quinone oxidoreductase subunit J: FAZ95_06045; NADH-quinone oxidoreductase subunit K: nuoK (FAZ95_06050); NADH-quinone oxidoreductase subunit L: nuoL (FAZ95_06055); NADH-quinone oxidoreductase subunit N: nuoN (FAZ95_06065), nuoN (FAZ95_38450).

Other genes on the map:
  FAZ95_06550: hypothetical protein [K00404; EC 7.1.1.9]
  petA (FAZ95_19720): ubiquinol-cytochrome c reductase iron-sulfur subunit [K00411; EC 7.1.1.8]
  cydX (FAZ95_02295): cytochrome bd-I ubiquinol oxidase subunit X [K00424; EC 7.1.1.7]
  cydX (FAZ95_10390): cytochrome bd-I ubiquinol oxidase subunit X [K00424; EC 7.1.1.7]
  FAZ95_02305: cytochrome bd-I ubiquinol oxidase subunit CydA [K00425; EC 7.1.1.7]
  FAZ95_06615: cytochrome ubiquinol oxidase subunit I [K00425; EC 7.1.1.7]
  FAZ95_26275: cytochrome ubiquinol oxidase subunit I [K00425; EC 7.1.1.7]
  FAZ95_33805: cytochrome ubiquinol oxidase subunit I [K00425; EC 7.1.1.7]
  FAZ95_06610: cytochrome d ubiquinol oxidase subunit II [K00426; EC 7.1.1.7]
  ppk1 (FAZ95_14050): polyphosphate kinase [K00937; EC 2.7.4.1]
  atpB (FAZ95_21565): F-type H+-transporting ATPase subunit a [K02108]
  FAZ95_21555: F0F1 ATP synthase subunit B [K02109]
  atpE (FAZ95_21560): F-type H+-transporting ATPase subunit c [K02110]
  atpD (FAZ95_21535): F-type H+/Na+-transporting ATPase subunit beta [K02112; EC 7.1.2.2, 7.2.2.1]
  FAZ95_21530: F0F1 ATP synthase subunit epsilon [K02114]
  atpG (FAZ95_21540): F-type H+-transporting ATPase subunit gamma [K02115]
  FAZ95_02245: protoheme IX farnesyltransferase [K02257; EC 2.5.1.141]
  FAZ95_02240: heme A synthase [K02259; EC 1.17.99.9]
  ctaD (FAZ95_02205): cytochrome c oxidase subunit I [K02274; EC 7.1.1.9]
  FAZ95_31185: cytochrome C oxidase subunit II [K02275; EC 7.1.1.9]
  cyoA (FAZ95_37995): cytochrome o ubiquinol oxidase subunit II [K02297; EC 7.1.1.3]
  cyoB (FAZ95_37990): cytochrome o ubiquinol oxidase subunit I [K02298; EC 7.1.1.3]
  cyoC (FAZ95_37985): cytochrome o ubiquinol oxidase subunit III [K02299]
  cyoD (FAZ95_37980): cytochrome o ubiquinol oxidase subunit IV [K02300]
  FAZ95_28935: cytochrome c family protein [K08738]
  ppk2 (FAZ95_12265): polyphosphate kinase [K22468; EC 2.7.4.34]
  ppk2 (FAZ95_27495): polyphosphate kinase [K22468; EC 2.7.4.34]

The pathway described above: Oxidative phosphorylation - Trinickia violacea
KEGG pathway tvl00190
Class: Metabolism > Energy metabolism

Modules complete in this genome:
  Fumarate reductase, prokaryotes (M00150)
  Cytochrome bd ubiquinol oxidase (M00153)
  NADH:quinone oxidoreductase, prokaryotes (M00144)
  Succinate dehydrogenase, prokaryotes (M00149)
  Cytochrome bc1 complex respiratory unit (M00151)
  Cytochrome c oxidase, prokaryotes (M00155)
  Cytochrome o ubiquinol oxidase (M00417)
  F-type ATPase, prokaryotes and chloroplasts (M00157)
